Organism: Lolium perenne
Source: MapMan bin assignment (PLAZA 5.0)

Genes assigned to this bin (1):
- V3.Lp_chr2_0G13926

MapMan bin: Vesicle trafficking > exocytic trafficking > secretory vesicle trafficking > membrane trafficking factor (GFS9)
Identifier: 22.5.3.1
Parent bin: Vesicle trafficking > exocytic trafficking > secretory vesicle trafficking
